TF network involved in salinity response

Organism: Aegilops umbellulata
Source: Plant Reactome R-AUM-9766881

Inferred computationally, by protein orthology, from the curated rice pathway; names of forms and residue numbers follow that pathway's proteins.

Part of: Response to salinity

Steps (the source gives no order; links and order are inferred where one step's product is used by another):

Step 1: Expression of OsNAC2
Outputs: AeUmb.TA1851.r1.2UG0018710
Compartment: nucleoplasm
Positive regulators: ABA
Where:
  ABA = (+)-abscisate
Next: step 2

Step 2: Expression of OsWRKY21
Outputs: AeUmb.TA1851.r1.3UG0023720
Compartment: nucleoplasm
Inhibited by: AeUmb.TA1851.r1.2UG0018710

Step 3: Expression of OsSAPK1
Outputs: SAPK1 (AeUmb.TA1851.r1.2UG0034830)
Compartment: nucleoplasm

Step 4: Expression of DREB1A
Outputs: DREB1A (AeUmb.TA1851.r1.5UG0031750)
Compartment: nucleoplasm

Step 5: Expression of OsWRKY17
Outputs: AeUmb.TA1851.r1.3UG0042960
Compartment: nucleoplasm

Step 6: Expression of MPK5
Outputs: MPK5 (AeUmb.TA1851.r1.4UG0031380)
Compartment: nucleoplasm

Step 7: Expression of ZFP179
Outputs: AeUmb.TA1851.r1.3UG0025060
Compartment: nucleoplasm

Step 8: Expression of OsOFP14
Outputs: AeUmb.TA1851.r1.1UG0026810
Compartment: nucleoplasm

Step 9: Expression of OsERF101 (OsRAP2.6)
Outputs: AeUmb.TA1851.r1.2UG0015140
Compartment: nucleoplasm
Positive regulators: AeUmb.TA1851.r1.4UG0040950

Step 10: Expression of SNAC2 (OsNAC6)
Outputs: SNAC2 (OsNAC6) (AeUmb.TA1851.r1.3UG0029890)
Compartment: nucleoplasm
Positive regulators: sodium chloride | AeUmb.TA1851.r1.7UG0027650

Step 11: Transcription of OsAP37 in response to salt stress
Outputs: AeUmb.TA1851.r1.2UG0017930
Compartment: extracellular region
Positive regulators: AeUmb.TA1851.r1.1UG0025550 [nucleoplasm]

Step 12: Expression of OsAB15
Outputs: Homologues of ABI5
Compartment: nucleoplasm
Where:
  Homologues of ABI5 = any of ABI5 (AeUmb.TA1851.r1.3UG0026460), ABI5 (AeUmb.TA1851.r1.3UG0026430), ABI5 (AeUmb.TA1851.r1.3UG0026500)

Step 13: Expression of OsWRKY13
Outputs: AeUmb.TA1851.r1.3UG0019240
Compartment: nucleoplasm

Step 14: Expression of ACA7
Outputs: ACA7 (AeUmb.TA1851.r1.1UG0030660)
Compartment: plasma membrane
Inhibited by: AeUmb.TA1851.r1.1UG0025550 [nucleoplasm]

Step 15: Expression of NAC39 in response to drought and salinity
Outputs: AeUmb.TA1851.r1.4UG0029180
Compartment: nucleoplasm

Members (20): AeUmb.TA1851.r1.1UG0025550, AeUmb.TA1851.r1.1UG0026810, AeUmb.TA1851.r1.1UG0030660, AeUmb.TA1851.r1.2UG0015140, AeUmb.TA1851.r1.2UG0017930, AeUmb.TA1851.r1.2UG0018710, AeUmb.TA1851.r1.2UG0034830, AeUmb.TA1851.r1.3UG0019240, AeUmb.TA1851.r1.3UG0023720, AeUmb.TA1851.r1.3UG0025060, AeUmb.TA1851.r1.3UG0026430, AeUmb.TA1851.r1.3UG0026460, AeUmb.TA1851.r1.3UG0026500, AeUmb.TA1851.r1.3UG0029890, AeUmb.TA1851.r1.3UG0042960, AeUmb.TA1851.r1.4UG0029180, AeUmb.TA1851.r1.4UG0031380, AeUmb.TA1851.r1.4UG0040950, AeUmb.TA1851.r1.5UG0031750, AeUmb.TA1851.r1.7UG0027650